Organism: Homo sapiens
Evidence: text mining, prediction, high-throughput screens or automatic expansion of pathway diagrams; not curated as such by hand

Text-mined or predicted regulation:
Transcription factors without a cited paper, each regulates transcription of [this gene product]: CEBPZ [ReMap, DoRothEA confidence D]; RUNX1, SOX2, STAT1, TAL1 [PAZAR, DoRothEA confidence D]

Target: WBP11
Identifier: Q9Y2W2
Protein name: WW domain-binding protein 11